Cellular respiration > oxidative phosphorylation > NADH dehydrogenase complex > non-core modules > beta subcomplex > component NDUFB8
Petunia axillaris, MapMan bin assignment (PLAZA 5.0)

Identifier: 2.4.1.4.2.6
Parent bin: Cellular respiration > oxidative phosphorylation > NADH dehydrogenase complex > non-core modules > beta subcomplex

Genes assigned to this bin (1):
- Peaxi162Scf00002g01216
